# Protein modification > lipidation > Cys-linked prenylation > farnesyl-L-cysteine lyase (FLCY)

Organism: Asparagus officinalis
Source: MapMan bin assignment (PLAZA 5.0)

Genes assigned to this bin (1):
- evm.TU.AsparagusV1_10.29.V1.1

Identifier: 18.3.2.2
Parent bin: Protein modification > lipidation > Cys-linked prenylation
